Organism: Paludibacter propionicigenes WB4, genome GCF_000183135.1 (Bacteroidota); 1 of 8 orthologous groups of one pathway present.

- NtpH, Archaeal/vacuolar-type H+-ATPase subunit H (COG2811; EC 7.1.2.2): PALPR_RS04630 (WP_013444457.1, 890 aa)
  ATP + H2O + 4 H(+)(in) = ADP + phosphate + 5 H(+)(out)
Not found in this genome: NtpA (COG1155), NtpB (COG1156), NtpI (COG1269), NtpE (COG1390), NtpD (COG1394), NtpF (COG1436), NtpC (COG1527)

Pathway or system: A/V-type ATP synthase.
